# Arginine biosynthesis - Chitinibacter bivalviorum
KEGG pathway chiz00220
Organism: Chitinibacter bivalviorum (Prokaryotes > Bacteria > Betaproteobacteria > Chitinibacter)
Projected from a reference pathway through KEGG orthologs, so not all of it need apply to this organism.
Class: Metabolism > Amino acid metabolism

Arginine biosynthesis, ornithine => arginine (module M00844, complete in this genome):
(1) Carbamoyl phosphate + L-Ornithine => L-Citrulline. Carbamoyl phosphate + L-Ornithine <=> Orthophosphate + L-Citrulline (R01398, EC 2.1.3.3). Catalysed by ornithine carbamoyltransferase: argF (HQ393_07535).
(2) L-Citrulline + L-Aspartate => N-(L-Arginino)succinate. ATP + L-Citrulline + L-Aspartate <=> AMP + Diphosphate + N-(L-Arginino)succinate (R01954, EC 6.3.4.5). Catalysed by argininosuccinate synthase: HQ393_07545.
(3) N-(L-Arginino)succinate => L-Arginine + Fumarate. N-(L-Arginino)succinate <=> Fumarate + L-Arginine (R01086, EC 4.3.2.1). Catalysed by argininosuccinate lyase: argH (HQ393_12115).

Ornithine-ammonia cycle (module M00978, partly present):
(1) Ammonia => L-Glutamine. ATP + L-Glutamate + Ammonia <=> ADP + Orthophosphate + L-Glutamine (R00253, EC 6.3.1.2). Catalysed by glutamine synthetase: glnA (HQ393_01785).
(2) L-Glutamine => Carbamoyl phosphate. 2 ATP + L-Glutamine + HCO3- + H2O <=> 2 ADP + Orthophosphate + L-Glutamate + Carbamoyl phosphate (R00575, EC 6.3.5.5). Catalysed by carbamoyl-phosphate synthase large subunit: carB (HQ393_08985); carbamoyl-phosphate synthase small subunit: carA (HQ393_08990).
(3) Carbamoyl phosphate => L-Citrulline. Reaction R01398 (argF), as in step 1 of module M00844.
(4) L-Citrulline => N-(L-Arginino)succinate. Reaction R01954 (HQ393_07545), as in step 2 of module M00844.
(5) N-(L-Arginino)succinate => L-Arginine. Reaction R01086 (argH), as in step 3 of module M00844.
(6) L-Arginine => CO2 + Ammonia. Reaction R13308. No gene is listed for this step.

Ornithine biosynthesis, glutamate => ornithine (module M00028, partly present):
(1) L-Glutamate => N-Acetyl-L-glutamate. Acetyl-CoA + L-Glutamate <=> CoA + N-Acetyl-L-glutamate (R00259, EC 2.3.1.1). Catalysed by amino-acid N-acetyltransferase: HQ393_12520; glutamate N-acetyltransferase / amino-acid N-acetyltransferase: argJ (HQ393_09420); amino-acid N-acetyltransferase: argA (HQ393_11415).
(2) N-Acetyl-L-glutamate => N-Acetyl-L-glutamate 5-phosphate. ATP + N-Acetyl-L-glutamate <=> ADP + N-Acetyl-L-glutamate 5-phosphate (R02649, EC 2.7.2.8). Catalysed by acetylglutamate kinase: argB (HQ393_15490).
(3) N-Acetyl-L-glutamate 5-phosphate => N-Acetyl-L-glutamate 5-semialdehyde. N-Acetyl-L-glutamate 5-semialdehyde + Orthophosphate + NADP+ <=> N-Acetyl-L-glutamate 5-phosphate + NADPH + H+ (R03443, EC 1.2.1.38). Catalysed by N-acetyl-gamma-glutamyl-phosphate reductase: HQ393_01210.
(4) N-Acetyl-L-glutamate 5-semialdehyde => N-Acetylornithine. Reaction R02283. No gene is listed for this step.
(5) N-Acetylornithine <=> L-Ornithine. N-Acetylornithine + L-Glutamate <=> L-Ornithine + N-Acetyl-L-glutamate (R02282, EC 2.3.1.35). Catalysed by glutamate N-acetyltransferase / amino-acid N-acetyltransferase: argJ.

Further reactions:
  L-Glutamate <=> Ammonia. L-Glutamate + NAD+ + H2O <=> 2-Oxoglutarate + Ammonia + NADH + H+ (R00243, EC 1.4.1.2). Catalysed by glutamate dehydrogenase: HQ393_05160.
  L-Glutamine => Ammonia. L-Glutamine + H2O <=> L-Glutamate + Ammonia (R00256, EC 6.3.5.5). Catalysed by carbamoyl-phosphate synthase large subunit: carB; carbamoyl-phosphate synthase small subunit: carA.
  2-Oxoglutarate => L-Glutamate. L-Alanine + 2-Oxoglutarate <=> Pyruvate + L-Glutamate (R00258, EC 2.6.1.2). Catalysed by alanine-synthesizing transaminase: HQ393_01290.

Modules complete in this genome:
  Arginine biosynthesis, ornithine => arginine (M00844)
